L-proline biosynthesis in Kribbella sandramycini

Class: Amino-acid biosynthesis. Proteins placed by automatic annotation (unreviewed entries).

Sub-pathway: L-glutamate 5-semialdehyde from L-glutamate
Step 1 of 2: glutamate 5-kinase (EC 2.7.2.11). Genes: proB (HPO96_04170, A0A7Y4KXD0)
  L-glutamate + ATP = L-glutamyl 5-phosphate + ADP [RHEA:14877]
Step 2 of 2: glutamate-5-semialdehyde dehydrogenase (EC 1.2.1.41). Genes: proA (HPO96_04165, A0A7Y4KVE8)
  L-glutamate 5-semialdehyde + phosphate + NADP(+) = L-glutamyl 5-phosphate + NADPH + H(+) [RHEA:19541]

Sub-pathway: L-proline from L-glutamate 5-semialdehyde
Step 1 of 1: pyrroline-5-carboxylate reductase (EC 1.5.1.2). Genes: proC (HPO96_20325, A0A7Y4L1G2)
  L-proline + NADP(+) = (S)-1-pyrroline-5-carboxylate + NADPH + 2 H(+) [RHEA:14109]
  L-proline + NAD(+) = (S)-1-pyrroline-5-carboxylate + NADH + 2 H(+) [RHEA:14105]

Not placed at a step:
Other members. Genes: rocD (HPO96_08715, A0A7Y4NZT2)
